Cell cycle organisation > organelle division > plastid division > peptidoglycan system > GlcNAc:UDP-N-acetylmuramic acid pentapeptide-PP-undecaprenol formation
Actinidia chinensis, MapMan bin assignment (PLAZA 5.0)

Identifier: 13.6.1.8.3
Parent bin: Cell cycle organisation > organelle division > plastid division > peptidoglycan system
Child terms with annotated genes: Cell cycle organisation > organelle division > plastid division > peptidoglycan system > GlcNAc:UDP-N-acetylmuramic acid pentapeptide-PP-undecaprenol formation > enzyme MraY (1); Cell cycle organisation > organelle division > plastid division > peptidoglycan system > GlcNAc:UDP-N-acetylmuramic acid pentapeptide-PP-undecaprenol formation > enzyme MurG (1)

Cell cycle organisation > organelle division > plastid division > peptidoglycan system > GlcNAc:UDP-N-acetylmuramic acid pentapeptide-PP-undecaprenol formation > enzyme MraY (1):
- Actinidia19520

Cell cycle organisation > organelle division > plastid division > peptidoglycan system > GlcNAc:UDP-N-acetylmuramic acid pentapeptide-PP-undecaprenol formation > enzyme MurG (1):
- Actinidia02670
